A KEGG organism pathway
Organism: Borreliella valaisiana (Prokaryotes > Bacteria > Spirochaetota > Borreliella)
The steps and any description are KEGG's general ones. This genome's genes are matched to them by orthology.

Reaction sequence 1 (genes listed for only part of it)
Step 1: alpha-D-Glucose => alpha-D-Glucose 6-phosphate. Reaction R01786 or R02189. No gene is listed for this step.
Step 2: alpha-D-Glucose 6-phosphate <=> D-Glucose 1-phosphate. D-Glucose 1-phosphate <=> alpha-D-Glucose 6-phosphate (R00959, EC 5.4.2.2). Catalysed by phosphoglucomutase: P613_00020.
Step 3: D-Glucose 1-phosphate <=> UDP-glucose. UTP + D-Glucose 1-phosphate <=> Diphosphate + UDP-glucose (R00289, EC 2.7.7.9). Catalysed by UTP--glucose-1-phosphate uridylyltransferase: P613_00015, P613_01045.

Reaction sequence 2 (genes listed for only part of it)
Step 1: D-Fructose 6-phosphate <=> D-Mannose 6-phosphate. D-Mannose 6-phosphate <=> D-Fructose 6-phosphate (R00772, EC 5.3.1.8). Catalysed by mannose-6-phosphate isomerase: P613_02050.
Step 2: D-Mannose 6-phosphate <=> D-Mannose 1-phosphate (R01818, EC 5.4.2.8). Catalysed by phosphomannomutase: P613_04280.
Step 3: D-Mannose 1-phosphate <=> GDP-mannose. Reaction R00885. No gene is listed for this step.

Further reactions
UDP-N-acetyl-alpha-D-glucosamine => UDP-N-acetyl-3-(1-carboxyvinyl)-D-glucosamine. Phosphoenolpyruvate + UDP-N-acetyl-alpha-D-glucosamine <=> UDP-N-acetyl-3-(1-carboxyvinyl)-D-glucosamine + Orthophosphate (R00660, EC 2.5.1.7). Catalysed by UDP-N-acetylglucosamine 1-carboxyvinyltransferase: P613_02415.
UDP-N-acetyl-3-(1-carboxyvinyl)-D-glucosamine => UDP-N-acetylmuramate. UDP-N-acetylmuramate + NAD+ <=> UDP-N-acetyl-3-(1-carboxyvinyl)-D-glucosamine + NADH + H+ (R03191, EC 1.3.1.98). Catalysed by UDP-N-acetylmuramate dehydrogenase: P613_03030.
UDP-N-acetyl-3-(1-carboxyvinyl)-D-glucosamine => UDP-N-acetylmuramate. UDP-N-acetylmuramate + NADP+ <=> UDP-N-acetyl-3-(1-carboxyvinyl)-D-glucosamine + NADPH + H+ (R03192, EC 1.3.1.98). Catalysed by UDP-N-acetylmuramate dehydrogenase: P613_03030.
UDP-glucuronate <=> UDP-D-galacturonate (R01385, EC 5.1.3.6). Catalysed by UDP-glucuronate 4-epimerase: P613_02250.
D-Glucosamine 6-phosphate => D-Fructose 6-phosphate. D-Glucosamine 6-phosphate + H2O <=> D-Fructose 6-phosphate + Ammonia (R00765, EC 3.5.99.6). Catalysed by glucosamine-6-phosphate deaminase: nagB (P613_00755).
N-Acetyl-D-mannosamine 6-phosphate <=> N-Acetyl-D-glucosamine 6-phosphate. N-Acetyl-D-glucosamine 6-phosphate <=> N-Acetyl-D-mannosamine 6-phosphate (R02087, EC 5.1.3.9). Catalysed by N-acylglucosamine-6-phosphate 2-epimerase: P613_03295.
N-Acetyl-D-glucosamine 6-phosphate => D-Glucosamine 6-phosphate. N-Acetyl-D-glucosamine 6-phosphate + H2O <=> D-Glucosamine 6-phosphate + Acetate (R02059, EC 3.5.1.25). Catalysed by N-acetylglucosamine-6-phosphate deacetylase: P613_00750.
N-Acetyl-D-glucosamine => N-Acetyl-D-glucosamine 6-phosphate. Protein N(pi)-phospho-L-histidine + N-Acetyl-D-glucosamine <=> Protein histidine + N-Acetyl-D-glucosamine 6-phosphate (R05199, EC 2.7.1.193). Catalysed by sugar PTS system EIIA component: P613_02830.
Chitobiose => N-Acetyl-D-glucosamine. Chitobiose + H2O <=> 2 N-Acetyl-D-glucosamine (R00022, EC 3.2.1.52). Catalysed by beta-N-acetylhexosaminidase: P613_00010, P613_03160.
N-Acetylmuramate => N-Acetylmuramic acid 6-phosphate. N-Acetylmuramate + Protein N(pi)-phospho-L-histidine <=> N-Acetylmuramic acid 6-phosphate + Protein histidine (R08559, EC 2.7.1.192). Catalysed by sugar PTS system EIIA component: P613_02830.
alpha-D-Glucose 6-phosphate <=> beta-D-Fructose 6-phosphate (R02740, EC 5.3.1.9). Catalysed by glucose-6-phosphate isomerase: pgi (P613_03730).
alpha-D-Glucose 6-phosphate <=> D-Fructose 6-phosphate (R13199, EC 5.3.1.9). Catalysed by glucose-6-phosphate isomerase: pgi.
D-Glucose => alpha-D-Glucose 6-phosphate. Protein N(pi)-phospho-L-histidine + D-Glucose <=> Protein histidine + alpha-D-Glucose 6-phosphate (R02738, EC 2.7.1.199). Catalysed by sugar PTS system EIIA component: P613_02830; maltose/glucose PTS system EIICB component: P613_00580, P613_03300, P613_04425.

The pathway described above: Amino sugar and nucleotide sugar metabolism - Borreliella valaisiana
KEGG pathway bvt00520
Class: Metabolism > Glycan biosynthesis and metabolism
